MapMan bin: DNA damage response > DNA repair polymerase activities > DNA polymerase kappa (POLK)
Species: Vanilla planifolia
Database: MapMan bin assignment (PLAZA 5.0)
Identifier: 14.2.3
Parent bin: DNA damage response > DNA repair polymerase activities

Genes assigned to this bin (1):
- HPP92_015730
